Cobalamine/B12 biosynthesis in Acinetobacter baumannii ATCC 17978-VU

Genome GCF_001593425.2 (Gammaproteobacteria); 5 of 24 orthologous groups present.

- CysG, Uroporphyrinogen-III C-methyltransferase (COG0007; EC 2.1.1.107): AUO97_RS02605 (WP_000350922.1, 457 aa)
  uroporphyrinogen III + 2 S-adenosyl-L-methionine = precorrin-2 + 2 S-adenosyl-L-homocysteine + H(+)
- PduO, Cob(II)alamin adenosyltransferase (COG2096; EC 2.5.1.17): AUO97_RS03370 (WP_000509981.1, 192 aa)
  (1) 2 cob(II)alamin + reduced [electron-transfer flavoprotein] + 2 ATP = 2 adenosylcob(III)alamin + 2 triphosphate + oxidized [electron-transfer flavoprotein] + 3 H(+). (2) 2 cob(II)yrinate a,c diamide + reduced [electron-transfer flavoprotein] + 2 ATP = 2 adenosylcob(III)yrinate a,c-diamide + 2 triphosphate + oxidized [electron-transfer flavoprotein] + 3 H(+)
- CobU, Adenosyl cobinamide kinase/adenosyl cobinamide phosphate guanylyltransferase (COG2087; EC 2.7.7.62;EC 2.7.1.156): AUO97_RS16020 (WP_000939714.1, 172 aa)
  adenosylcob(III)inamide phosphate + GTP + H(+) = adenosylcob(III)inamide-GDP + diphosphate; (1) adenosylcob(III)inamide + GTP = adenosylcob(III)inamide phosphate + GDP + H(+). (2) adenosylcob(III)inamide + ATP = adenosylcob(III)inamide phosphate + ADP + H(+)
- CobS, Cobalamin synthase CobS (adenosylcobinamide-GDP ribazoletransferase) (COG0368; EC 2.7.8.26): AUO97_RS16040 (WP_000187500.1, 247 aa)
  (1) alpha-ribazole + adenosylcob(III)inamide-GDP = adenosylcob(III)alamin + GMP + H(+). (2) alpha-ribazole 5'-phosphate + adenosylcob(III)inamide-GDP = adenosylcob(III)alamin 5'-phosphate + GMP + H(+)
- CobT, NaMN:DMB phosphoribosyltransferase (COG2038; EC 2.4.2.21): AUO97_RS16025 (WP_001104726.1, 351 aa)
  5,6-dimethylbenzimidazole + nicotinate beta-D-ribonucleotide = alpha-ribazole 5'-phosphate + nicotinate + H(+)
Not found in this genome: CobF (COG2243), CobJ (COG1010), CobM (COG2875), CobK (COG2099), CobL (COG2241), CobL (COG2242), CobH (COG2082), CobB (COG1797), CobN (COG1429), CobT2 (COG4547), BtuR (COG2109), CobQ (COG1492), CbiB (COG1270), CobY (COG2266), CbiK (COG4822), SirB (COG2138), CbiG (COG2073), CbiD (COG1903), CbiZ (COG1865)
